# 3 > 13 > 2 > 1

Organism: Solanum tuberosum
Source: MapMan bin assignment (Mercator4 v7, UniTato)

3 > 13 > 2 > 1 > 1 (2):
Soltu.DM.02G024120, Soltu.DM.03G032520

3 > 13 > 2 > 1 > 2 (1):
- Soltu.DM.07G001190

Identifier: 3.13.2.1
Parent bin: Carbohydrate metabolism > nucleotide sugar biosynthesis > GDP-L-fucose biosynthesis
Child terms with annotated genes: 3 > 13 > 2 > 1 > 1 (2); 3 > 13 > 2 > 1 > 2 (1)
